Glycosylphosphatidylinositol-anchor biosynthesis in Thamnidium elegans

Class: Glycolipid biosynthesis. Proteins placed by automatic annotation (unreviewed entries).

Other members. Genes: INT48_001458 (A0A8H7SKL3), INT48_008277 (A0A8H7SKN2), INT48_005636 (A0A8H7SPN7), INT48_005731 (A0A8H7SQ66), INT48_006042 (A0A8H7SQ91), INT48_000532 (A0A8H7SQB5), INT48_008510 (A0A8H7SRP7), INT48_003952 (A0A8H7ST37), INT48_008976 (A0A8H7SVC1), INT48_008117 (A0A8H7SX16), INT48_009564 (A0A8H7SZP3), INT48_003172 (A0A8H7VSZ4), INT48_008825 (A0A8H7VVM2)
